CDP-diacylglycerol biosynthesis in Clavibacter michiganensis subsp. michiganensis NCPPB 382

Class: Phospholipid metabolism. Proteins placed by automatic annotation (unreviewed entries).

Sub-pathway: CDP-diacylglycerol from sn-glycerol 3-phosphate
Step 3 of 3: phosphatidate cytidylyltransferase (EC 2.7.7.41). Genes: cdsA (CMM_1387, A5CQS8)
  a 1,2-diacyl-sn-glycero-3-phosphate + CTP + H(+) = a CDP-1,2-diacyl-sn-glycerol + diphosphate [RHEA:16229]
